Pathway: Porphyrin metabolism - Microcoleus vaginatus
KEGG pathway mvag00860
Organism: Microcoleus vaginatus (Prokaryotes > Bacteria > Cyanobacteriota > Microcoleus)
The steps and any description are KEGG's general ones. This genome's genes are matched to them by orthology.
Class: Metabolism > Metabolism of cofactors and vitamins

Porphyrins are a group of chemical compounds with the backbone ring structure consisting of four linked pyrrole units. Metal complexes of porphyrins, as well as those of corrinoids with the one-carbon shorter ring structure, play important biological roles. They include iron-containing heme, magnesium-containing chlorophyll, nickel-containing coenzyme F430 and cobalt-containing cobamide (such as vitamin B12 coenzyme) as shown in this map.

Heme biosynthesis, plants and bacteria, glutamate => heme (module M00121, complete in this genome)
(1) L-Glutamate => L-Glutamyl-tRNA(Glu). tRNA(Glu) + L-Glutamate + ATP <=> L-Glutamyl-tRNA(Glu) + Diphosphate + AMP (R05578, EC 6.1.1.17). Catalysed by glutamyl-tRNA synthetase: D0A34_23260.
(2) L-Glutamyl-tRNA(Glu) => (S)-4-Amino-5-oxopentanoate. L-Glutamyl-tRNA(Glu) + NADPH + H+ <=> (S)-4-Amino-5-oxopentanoate + tRNA(Glu) + NADP+ (R04109, EC 1.2.1.70). Catalysed by glutamyl-tRNA reductase: D0A34_13190.
(3) (S)-4-Amino-5-oxopentanoate => 5-Aminolevulinate. 5-Aminolevulinate <=> (S)-4-Amino-5-oxopentanoate (R02272, EC 5.4.3.8). Catalysed by glutamate-1-semialdehyde 2,1-aminomutase: hemL (D0A34_00065).
(4) 5-Aminolevulinate => Porphobilinogen. 2 5-Aminolevulinate <=> Porphobilinogen + 2 H2O (R00036, EC 4.2.1.24). Catalysed by porphobilinogen synthase: D0A34_10150.
(5) Porphobilinogen => Hydroxymethylbilane. 4 Porphobilinogen + H2O <=> Hydroxymethylbilane + 4 Ammonia (R00084, EC 2.5.1.61). Catalysed by hydroxymethylbilane synthase: D0A34_17285.
(6) Hydroxymethylbilane => Uroporphyrinogen III. Hydroxymethylbilane <=> Uroporphyrinogen III + H2O (R03165, EC 4.2.1.75). Catalysed by uroporphyrinogen III methyltransferase / synthase: cobA (D0A34_10550).
(7) Uroporphyrinogen III => Coproporphyrinogen III. Uroporphyrinogen III <=> Coproporphyrinogen III + 4 CO2 (R03197, EC 4.1.1.37). Catalysed by uroporphyrinogen decarboxylase: D0A34_11455.
(8) Coproporphyrinogen III => Protoporphyrinogen IX. Coproporphyrinogen III + Oxygen <=> Protoporphyrinogen IX + 2 CO2 + 2 H2O (R03220, EC 1.3.3.3). Catalysed by coproporphyrinogen III oxidase: D0A34_13575.
(9) Protoporphyrinogen IX => Protoporphyrin. Protoporphyrinogen IX + 3 Oxygen <=> Protoporphyrin + 3 Hydrogen peroxide (R03222, EC 1.3.3.4). Catalysed by protoporphyrinogen/coproporphyrinogen III oxidase: hemG (D0A34_05505).
(10) Protoporphyrin => Heme. Protoporphyrin + Fe2+ <=> Heme + 2 H+ (R00310, EC 4.98.1.1). Catalysed by protoporphyrin/coproporphyrin ferrochelatase: D0A34_23335, D0A34_15780.

Cobalamin biosynthesis, anaerobic, uroporphyrinogen III => sirohydrochlorin => cobyrinate a,c-diamide (module M00924, partly present)
(1) Uroporphyrinogen III => Precorrin 2. 2 S-Adenosyl-L-methionine + Uroporphyrinogen III <=> 2 S-Adenosyl-L-homocysteine + Precorrin 2 (R03194, EC 2.1.1.107). Catalysed by uroporphyrin-III C-methyltransferase: cobA (D0A34_19595); uroporphyrinogen III methyltransferase / synthase: cobA.
(2) Precorrin 2 => Sirohydrochlorin. Reaction R03947. No gene is listed for this step.
(3) Sirohydrochlorin => Cobalt-sirohydrochlorin. Sirohydrochlorin + Cobalt ion <=> Cobalt-sirohydrochlorin + 2 H+ (R05807, EC 4.99.1.3). Catalysed by sirohydrochlorin cobaltochelatase: D0A34_19600.
(4) Cobalt-sirohydrochlorin => Cobalt-factor III. Cobalt-sirohydrochlorin + S-Adenosyl-L-methionine <=> Cobalt-factor III + S-Adenosyl-L-homocysteine (R05808, EC 2.1.1.151). Catalysed by precorrin-2/cobalt-factor-2 C20-methyltransferase: D0A34_04195.
(5) Cobalt-factor III => Cobalt-precorrin 4. S-Adenosyl-L-methionine + Cobalt-factor III + Reduced acceptor <=> S-Adenosyl-L-homocysteine + Cobalt-precorrin 4 + Acceptor (R11580, EC 2.1.1.272). Catalysed by cobalt-precorrin 5A hydrolase / cobalt-factor III methyltransferase / precorrin-3B C17-methyltransferase: cobJ (D0A34_12905).
(6) Cobalt-precorrin 4 => Cobalt-precorrin 5A. Cobalt-precorrin 4 + S-Adenosyl-L-methionine <=> Cobalt-precorrin 5A + S-Adenosyl-L-homocysteine (R05810, EC 2.1.1.271). Catalysed by precorrin-4/cobalt-precorrin-4 C11-methyltransferase: cobM (D0A34_11360).
(7) Cobalt-precorrin 5A => Cobalt-precorrin 5B. Cobalt-precorrin 5A + H2O <=> Cobalt-precorrin 5B + Acetaldehyde (R07772, EC 3.7.1.12). Catalysed by cobalt-precorrin 5A hydrolase / cobalt-factor III methyltransferase / precorrin-3B C17-methyltransferase: cobJ.
(8) Cobalt-precorrin 5B => Cobalt-precorrin 6. Cobalt-precorrin 5B + S-Adenosyl-L-methionine <=> Cobalt-precorrin 6 + S-Adenosyl-L-homocysteine (R07773, EC 2.1.1.195). Catalysed by cobalt-precorrin-5B (C1)-methyltransferase: D0A34_09725.
(9) Cobalt-precorrin 6 => Cobalt-dihydro-precorrin 6. Cobalt-precorrin 6 + NADH + H+ <=> Cobalt-dihydro-precorrin 6 + NAD+ (R05812, EC 1.3.1.106). Catalysed by precorrin-6A/cobalt-precorrin-6A reductase: D0A34_12860.
(10) Cobalt-dihydro-precorrin 6 => Cobalt-precorrin 7. Cobalt-dihydro-precorrin 6 + S-Adenosyl-L-methionine <=> Cobalt-precorrin 7 + S-Adenosyl-L-homocysteine + CO2 (R07774, EC 2.1.1.196). Catalysed by precorrin-6B C5,15-methyltransferase / cobalt-precorrin-6B C5,C15-methyltransferase: D0A34_26925, D0A34_04210; cobalt-precorrin-6B (C15)-methyltransferase: cbiT (D0A34_06130).
(11) Cobalt-precorrin 7 => Cobalt-precorrin 8. Cobalt-precorrin 7 + S-Adenosyl-L-methionine <=> Cobalt-precorrin 8 + S-Adenosyl-L-homocysteine (R07775, EC 2.1.1.289). Catalysed by precorrin-6B C5,15-methyltransferase / cobalt-precorrin-6B C5,C15-methyltransferase: D0A34_26925, D0A34_04210.
(12) Cobalt-precorrin 8 <=> Cobyrinate (R05814, EC 5.4.99.60). Catalysed by precorrin-8X/cobalt-precorrin-8 methylmutase: D0A34_25620, D0A34_04190, D0A34_08265.
(13) Cobyrinate => Cob(II)yrinate a,c diamide. Cobyrinate + 2 L-Glutamine + 2 ATP + 2 H2O <=> Cob(II)yrinate a,c diamide + 2 L-Glutamate + 2 ADP + 2 Orthophosphate (R05815, EC 6.3.5.11). Catalysed by cobyrinic acid a,c-diamide synthase: D0A34_17550.

Cobalamin biosynthesis, aerobic, uroporphyrinogen III => precorrin 2 => cobyrinate a,c-diamide (module M00925, partly present)
(1) Uroporphyrinogen III => Precorrin 2. Reaction R03194 (cobA), as in step 1 of module M00924.
(2) Precorrin 2 => Precorrin 3A. S-Adenosyl-L-methionine + Precorrin 2 <=> S-Adenosyl-L-homocysteine + Precorrin 3A + H+ (R03948, EC 2.1.1.130). Catalysed by precorrin-2/cobalt-factor-2 C20-methyltransferase: D0A34_04195.
(3) Precorrin 3A => Precorrin 3B. Reaction R05217. No gene is listed for this step.
(4) Precorrin 3B => Precorrin 4. S-Adenosyl-L-methionine + Precorrin 3B <=> S-Adenosyl-L-homocysteine + Precorrin 4 (R05180, EC 2.1.1.131). Catalysed by cobalt-precorrin 5A hydrolase / cobalt-factor III methyltransferase / precorrin-3B C17-methyltransferase: cobJ.
(5) Precorrin 4 => Precorrin 5. S-Adenosyl-L-methionine + Precorrin 4 <=> S-Adenosyl-L-homocysteine + Precorrin 5 (R05181, EC 2.1.1.133). Catalysed by precorrin-4/cobalt-precorrin-4 C11-methyltransferase: cobM.
(6) Precorrin 5 => Precorrin 6X. Reaction R05219. No gene is listed for this step.
(7) Precorrin 6X => Precorrin 6Y. Precorrin 6Y + NADP+ <=> Precorrin 6X + NADPH + H+ (R05150, EC 1.3.1.54). Catalysed by precorrin-6A/cobalt-precorrin-6A reductase: D0A34_12860.
(8) Precorrin 6Y => Precorrin 8X. 2 S-Adenosyl-L-methionine + Precorrin 6Y <=> 2 S-Adenosyl-L-homocysteine + Precorrin 8X + CO2 (R05149, EC 2.1.1.132). Catalysed by precorrin-6B C5,15-methyltransferase / cobalt-precorrin-6B C5,C15-methyltransferase: D0A34_26925, D0A34_04210.
(9) Precorrin 8X <=> Hydrogenobyrinate (R05177, EC 5.4.99.61). Catalysed by precorrin-8X/cobalt-precorrin-8 methylmutase: D0A34_25620, D0A34_04190, D0A34_08265.
(10) Hydrogenobyrinate => Hydrogenobyrinate a,c diamide. Hydrogenobyrinate + 2 L-Glutamine + 2 ATP + 2 H2O <=> Hydrogenobyrinate a,c diamide + 2 Orthophosphate + 2 L-Glutamate + 2 ADP (R05224, EC 6.3.5.9). Catalysed by cobyrinic acid a,c-diamide synthase: D0A34_17550.
(11) Hydrogenobyrinate a,c diamide => Cob(II)yrinate a,c diamide. Hydrogenobyrinate a,c diamide + Cobalt ion + ATP + H2O <=> Cob(II)yrinate a,c diamide + Orthophosphate + ADP + H+ (R05227, EC 6.6.1.2). Catalysed by cobaltochelatase CobN: cobN (D0A34_20790).

Cobalamin biosynthesis, cobyrinate a,c-diamide => cobalamin (module M00122, partly present)
(1) Cob(II)yrinate a,c diamide => Adenosyl cobyrinate a,c diamide. 2 ATP + 2 Cob(II)yrinate a,c diamide + [Reduced NADPH---hemoprotein reductase] <=> 2 Triphosphate + 2 Adenosyl cobyrinate a,c diamide + [Oxidized NADPH---hemoprotein reductase] (R12184, EC 2.5.1.17). Catalysed by cob(I)alamin adenosyltransferase: D0A34_25985; cob(I)alamin adenosyltransferase: cobO (D0A34_24930), D0A34_15500.
(2) Adenosyl cobyrinate a,c diamide => Adenosyl cobyrinate hexaamide. Adenosyl cobyrinate a,c diamide + 4 L-Glutamine + 4 ATP + 4 H2O <=> Adenosyl cobyrinate hexaamide + 4 L-Glutamate + 4 Orthophosphate + 4 ADP (R05225, EC 6.3.5.10). Catalysed by adenosylcobyric acid synthase: cobQ (D0A34_00865).
(3) Adenosyl cobyrinate hexaamide => Adenosyl cobinamide. ATP + Adenosyl cobyrinate hexaamide + (R)-1-Aminopropan-2-ol <=> ADP + Orthophosphate + Adenosyl cobinamide (R07302, EC 6.3.1.10). Catalysed by adenosylcobinamide-phosphate synthase: D0A34_24050.
(4) Adenosyl cobinamide => Adenosyl cobinamide phosphate. Adenosyl cobinamide + ATP <=> Adenosyl cobinamide phosphate + ADP (R05221, EC 2.7.1.156). Catalysed by adenosylcobinamide kinase / adenosylcobinamide-phosphate guanylyltransferase: D0A34_02935. Alternatively: Adenosyl cobinamide + GTP <=> Adenosyl cobinamide phosphate + GDP (R06558, EC 2.7.1.156). Catalysed by adenosylcobinamide kinase / adenosylcobinamide-phosphate guanylyltransferase: D0A34_02935.
- Alternative to steps 3-4: Adenosyl cobyrinate hexaamide => Adenosyl cobinamide phosphate. Adenosyl cobyrinate hexaamide + D-1-Aminopropan-2-ol O-phosphate + ATP <=> Adenosyl cobinamide phosphate + ADP + Orthophosphate (R06529, EC 6.3.1.10). Catalysed by adenosylcobinamide-phosphate synthase: D0A34_24050.
(5) Adenosyl cobinamide phosphate => Adenosine-GDP-cobinamide. Adenosyl cobinamide phosphate + GTP <=> Adenosine-GDP-cobinamide + Diphosphate (R05222, EC 2.7.7.62). Catalysed by adenosylcobinamide kinase / adenosylcobinamide-phosphate guanylyltransferase: D0A34_02935.
(6) New starting compound: Dimethylbenzimidazole => N1-(5-Phospho-alpha-D-ribosyl)-5,6-dimethylbenzimidazole. Reaction R04148. No gene is listed for this step.
(7) N1-(5-Phospho-alpha-D-ribosyl)-5,6-dimethylbenzimidazole => alpha-Ribazole. Reaction R04594. No gene is listed for this step.
(8) Adenosine-GDP-cobinamide + alpha-Ribazole => Cobamide coenzyme. Cobamide coenzyme + GMP <=> Adenosine-GDP-cobinamide + alpha-Ribazole (R05223, EC 2.7.8.26). Catalysed by adenosylcobinamide-GDP ribazoletransferase: D0A34_01950.

Heme biosynthesis, bacteria, glutamyl-tRNA => coproporphyrin III => heme (module M00926, partly present)
(1) L-Glutamyl-tRNA(Glu) => (S)-4-Amino-5-oxopentanoate. Reaction R04109 (D0A34_13190), as in step 2 of module M00121.
(2) (S)-4-Amino-5-oxopentanoate => 5-Aminolevulinate. Reaction R02272 (hemL), as in step 3 of module M00121.
(3) 5-Aminolevulinate => Porphobilinogen. Reaction R00036 (D0A34_10150), as in step 4 of module M00121.
(4) Porphobilinogen => Hydroxymethylbilane. Reaction R00084 (D0A34_17285), as in step 5 of module M00121.
(5) Hydroxymethylbilane => Uroporphyrinogen III. Reaction R03165 (cobA), as in step 6 of module M00121.
(6) Uroporphyrinogen III => Coproporphyrinogen III. Reaction R03197 (D0A34_11455), as in step 7 of module M00121.
(7) Coproporphyrinogen III => Coproporphyrin III. Coproporphyrinogen III + 3 Oxygen <=> Coproporphyrin III + 3 Hydrogen peroxide (R04178, EC 1.3.3.15). Catalysed by protoporphyrinogen/coproporphyrinogen III oxidase: hemG.
(8) Coproporphyrin III => Fe-coproporphyrin III. Fe-coproporphyrin III + 2 H+ <=> Coproporphyrin III + Fe2+ (R11329, EC 4.99.1.9). Catalysed by protoporphyrin/coproporphyrin ferrochelatase: D0A34_23335, D0A34_15780.
(9) Fe-coproporphyrin III => Heme. Reaction R11522. No gene is listed for this step.

Further reactions
- Cob(I)yrinate a,c diamide => Adenosyl cobyrinate a,c diamide. Cob(I)yrinate a,c diamide + ATP <=> Adenosyl cobyrinate a,c diamide + Triphosphate (R05220, EC 2.5.1.17). Catalysed by cob(I)alamin adenosyltransferase: D0A34_25985; cob(I)alamin adenosyltransferase: cobO, D0A34_15500.
- Uroporphyrinogen I => Coproporphyrinogen I. Uroporphyrinogen I <=> Coproporphyrinogen I + 4 CO2 (R04972, EC 4.1.1.37). Catalysed by uroporphyrinogen decarboxylase: D0A34_11455.
- Protoporphyrin => Magnesium protoporphyrin. ATP + Protoporphyrin + Magnesium cation + H2O <=> ADP + Orthophosphate + Magnesium protoporphyrin + 2 H+ (R03877, EC 6.6.1.1). Catalysed by magnesium chelatase subunit H: D0A34_11980, D0A34_12900; magnesium chelatase subunit D: bchD (D0A34_17625); magnesium chelatase subunit I: bchI (D0A34_25585).
- Magnesium protoporphyrin => Magnesium protoporphyrin monomethyl ester. S-Adenosyl-L-methionine + Magnesium protoporphyrin <=> S-Adenosyl-L-homocysteine + Magnesium protoporphyrin monomethyl ester (R04237, EC 2.1.1.11). Catalysed by magnesium-protoporphyrin O-methyltransferase: D0A34_13255.
- Magnesium protoporphyrin monomethyl ester => 13(1)-Hydroxy-magnesium-protoporphyrin IX 13-monomethyl ester. Magnesium protoporphyrin monomethyl ester + NADPH + H+ + Oxygen <=> 13(1)-Hydroxy-magnesium-protoporphyrin IX 13-monomethyl ester + NADP+ + H2O (R06265, EC 1.14.13.81). Catalysed by magnesium-protoporphyrin IX monomethyl ester (oxidative) cyclase: acsF (D0A34_17970).
- 13(1)-Hydroxy-magnesium-protoporphyrin IX 13-monomethyl ester => 13(1)-Oxo-magnesium-protoporphyrin IX 13-monomethyl ester. 13(1)-Hydroxy-magnesium-protoporphyrin IX 13-monomethyl ester + NADPH + H+ + Oxygen <=> 13(1)-Oxo-magnesium-protoporphyrin IX 13-monomethyl ester + NADP+ + 2 H2O (R06266, EC 1.14.13.81). Catalysed by magnesium-protoporphyrin IX monomethyl ester (oxidative) cyclase: acsF.
- 13(1)-Oxo-magnesium-protoporphyrin IX 13-monomethyl ester => Divinylprotochlorophyllide. 13(1)-Oxo-magnesium-protoporphyrin IX 13-monomethyl ester + NADPH + H+ + Oxygen <=> Divinylprotochlorophyllide + NADP+ + 2 H2O (R06267, EC 1.14.13.81). Catalysed by magnesium-protoporphyrin IX monomethyl ester (oxidative) cyclase: acsF.
- Protochlorophyllide => Chlorophyllide. Chlorophyllide + NADP+ <=> Protochlorophyllide + NADPH + H+ (R03845, EC 1.3.1.33). Catalysed by protochlorophyllide reductase: D0A34_26120.
- Chlorophyllide => Chlorophyll a. Chlorophyllide + Phytyl diphosphate <=> Chlorophyll a + Diphosphate (R06284, EC 2.5.1.62). Catalysed by chlorophyll/bacteriochlorophyll a synthase: chlG (D0A34_07290).
- Bacteriochlorophyllide b => Geranylgeranyl bacteriochlorophyllide b. Bacteriochlorophyllide b + Geranylgeranyl diphosphate <=> Geranylgeranyl bacteriochlorophyllide b + Diphosphate (R11517, EC 2.5.1.133). Catalysed by chlorophyll/bacteriochlorophyll a synthase: chlG.
- Geranylgeranyl bacteriochlorophyllide b => Bacteriochlorophyll b. Geranylgeranyl bacteriochlorophyllide b + 3 NADPH + 3 H+ <=> Bacteriochlorophyll b + 3 NADP+ (R11518, EC 1.3.1.111). Catalysed by geranylgeranyl diphosphate/geranylgeranyl-bacteriochlorophyllide a reductase: chlP (D0A34_25150).
- Bacteriochlorophyllide a => Geranylgeranyl bacteriochlorophyllide a. Geranylgeranyl diphosphate + Bacteriochlorophyllide a <=> Geranylgeranyl bacteriochlorophyllide a + Diphosphate (R11514, EC 2.5.1.133). Catalysed by chlorophyll/bacteriochlorophyll a synthase: chlG.
- Geranylgeranyl bacteriochlorophyllide a => Bacteriochlorophyll a. Bacteriochlorophyll a + 3 NADP+ <=> Geranylgeranyl bacteriochlorophyllide a + 3 NADPH + 3 H+ (R11226, EC 1.3.1.111). Catalysed by geranylgeranyl diphosphate/geranylgeranyl-bacteriochlorophyllide a reductase: chlP.
- Chlorophyllide b => Chlorophyll b. Chlorophyllide b + Phytyl diphosphate <=> Chlorophyll b + Diphosphate (R09067, EC 2.5.1.62). Catalysed by chlorophyll/bacteriochlorophyll a synthase: chlG.
- Protochlorophyllide => Chlorophyllide. Chlorophyllide + Oxidized ferredoxin + 2 ADP + 2 Orthophosphate <=> Protochlorophyllide + Reduced ferredoxin + 2 ATP + 2 H2O (R06282, EC 1.3.7.7). Catalysed by light-independent protochlorophyllide reductase subunit L: D0A34_02470; light-independent protochlorophyllide reductase subunit N: D0A34_02455; light-independent protochlorophyllide reductase subunit B: D0A34_02300.
- Divinylprotochlorophyllide => Divinyl chlorophyllide a. Divinyl chlorophyllide a + NADP+ <=> Divinylprotochlorophyllide + NADPH + H+ (R06286, EC 1.3.1.33). Catalysed by protochlorophyllide reductase: D0A34_26120.
- Divinylprotochlorophyllide => Protochlorophyllide. Protochlorophyllide + 2 Oxidized ferredoxin <=> Divinylprotochlorophyllide + 2 Reduced ferredoxin + 2 H+ (R11519, EC 1.3.7.13). Catalysed by 3,8-divinyl protochlorophyllide a 8-vinyl-reductase (ferredoxin): D0A34_03045.
- Fe2+ => Fe3+. Oxygen + 4 Fe2+ + 4 H+ <=> 4 Fe3+ + 2 H2O (R00078, EC 1.16.3.1). Catalysed by bacterioferritin: D0A34_22345.
- Biliverdin => Bilirubin. Bilirubin + NAD+ <=> Biliverdin + NADH + H+ (R02391, EC 1.3.1.24). Catalysed by biliverdin reductase: D0A34_04130.
- Biliverdin => Bilirubin. Bilirubin + NADP+ <=> Biliverdin + NADPH + H+ (R02393, EC 1.3.1.24). Catalysed by biliverdin reductase: D0A34_04130.
- Biliverdin => (3Z)-Phycocyanobilin. Biliverdin + 4 Reduced ferredoxin <=> (3Z)-Phycocyanobilin + 4 Oxidized ferredoxin (R05817, EC 1.3.7.5). Catalysed by phycocyanobilin:ferredoxin oxidoreductase: D0A34_25505.
- Heme => Heme O. Heme + H2O + trans,trans-Farnesyl diphosphate <=> Heme O + Diphosphate (R07411, EC 2.5.1.141). Catalysed by heme o synthase: D0A34_21365.
- Heme O => Heme A. Heme O + H2O + 2 Acceptor <=> Heme A + 2 Reduced acceptor (R07412, EC 1.17.99.9). Catalysed by heme a synthase: D0A34_21370.
- Heme => Biliverdin + Fe2+. Heme + 6 Reduced ferredoxin + 3 Oxygen + 6 H+ <=> Biliverdin + Fe2+ + CO + 6 Oxidized ferredoxin + 3 H2O (R11579, EC 1.14.15.20). Catalysed by heme oxygenase (biliverdin-producing, ferredoxin): D0A34_20730.
- Cob(I)alamin => Cobamide coenzyme. ATP + Cob(I)alamin <=> Triphosphate + Cobamide coenzyme (R01492, EC 2.5.1.17). Catalysed by cob(I)alamin adenosyltransferase: D0A34_25985; cob(I)alamin adenosyltransferase: cobO, D0A34_15500.
- Cobinamide => Adenosyl cobinamide. ATP + Cobinamide <=> Triphosphate + Adenosyl cobinamide (R07268, EC 2.5.1.17). Catalysed by cob(I)alamin adenosyltransferase: D0A34_25985; cob(I)alamin adenosyltransferase: cobO, D0A34_15500.

Compounds on the reference map, across all species
L-Glutamate; Heme; Glycine; L-Threonine; Cobamide coenzyme; 5-Aminolevulinate; Bilirubin; Biliverdin; Cytochrome c; Cob(II)alamin; Siroheme; Cob(I)alamin; Porphobilinogen; Aquacob(III)alamin; Hydroxymethylbilane; Uroporphyrinogen III; Protoporphyrinogen IX; Hemoglobin; Chlorophyllide; Protoporphyrin; Precorrin 2; Uroporphyrin III; 4,5-Dioxopentanoate; Cyanocobalamin; Protochlorophyllide; L-Glutamyl-tRNA(Glu); Transferrin[Fe(II)]2; Dimethylbenzimidazole; Transferrin[Fe(III)]2; (R)-1-Aminopropan-2-ol; Coproporphyrinogen III; Aminoimidazole ribotide; Magnesium protoporphyrin; (S)-4-Amino-5-oxopentanoate; D-1-Aminopropan-2-ol O-phosphate; Magnesium protoporphyrin monomethyl ester; N1-(5-Phospho-alpha-D-ribosyl)-5,6-dimethylbenzimidazole; Chlorophyll a; Chlorophyll b; Uroporphyrinogen I; Uroporphyrin I; Coproporphyrinogen I; Coproporphyrin I; Coproporphyrin III; Precorrin 3A; Cobyrinate; Cobinamide; alpha-Ribazole; Coenzyme F430; Sirohydrochlorin; Apoferritin; Apotransferrin; Oxyhemoglobin; Myoglobin; Cytochrome a; Catalase; Peroxidase; (3Z)-Phycocyanobilin; Bilirubin beta-diglucuronide; L-Urobilinogen; I-Urobilinogen; D-Urobilinogen; L-Urobilin; Urobilin; D-Urobilin; Pheophytin a; Bacteriopheophytin; (3Z)-Phycoerythrobilin; (3Z)-Phytochromobilin; Precorrin 6Y; Precorrin 6X; Hydrogenobyrinate; Precorrin 3B; Precorrin 4; Precorrin 8X; Precorrin 5; Hydrogenobyrinate a,c diamide; Cob(II)yrinate a,c diamide; Cob(I)yrinate a,c diamide; Adenosyl cobyrinate a,c diamide; Adenosyl cobyrinate hexaamide; Adenosyl cobinamide; Adenosyl cobinamide phosphate; Adenosine-GDP-cobinamide; Bacteriochlorophyll a; Bacteriochlorophyll b; Cobalt-sirohydrochlorin; Cobalt-precorrin 4; Cobalt-precorrin 6; Cobalt-dihydro-precorrin 6; Cobalt-precorrin 8; 15,16-Dihydrobiliverdin; 13(1)-Hydroxy-magnesium-protoporphyrin IX 13-monomethyl ester; 13(1)-Oxo-magnesium-protoporphyrin IX 13-monomethyl ester; Divinylprotochlorophyllide; Divinyl chlorophyllide a; Divinylchlorophyll a; Zn-Bacteriochlorophyll a; L-Threonine O-3-phosphate; Fe2+; Fe3+; Heme A; Heme O; Cobalt-precorrin 5A; Cobalt-precorrin 5B; Cobalt-precorrin 7; 7(1)-Hydroxychlorophyllide a; Chlorophyllide b; Cobalt-factor III; Pheophorbide a; Red chlorophyll catabolite; Pyropheophorbide a; Primary fluorescent chlorophyll catabolite; 7(1)-Hydroxychlorophyll a; 3-Vinylbacteriochlorophyllide a; 3-Hydroxyethylbacteriochlorophyllide a; 3-Hydroxyethylchlorophyllide a; Bacteriochlorophyllide a; Bacteriochlorophyllide b; 8-Ethyl-12-methyl-3-vinylbacteriochlorophyllide d; Bacteriochlorophyllide d; Bacteriochlorophyllide c; Bacteriochlorophyll d; Bacteriochlorophyll c; Ferritin; 5-Oxo-delta-bilirubin; Geranylgeranyl bacteriochlorophyllide a; Fe-coproporphyrin III; 8,12-Diethyl-3-vinylbacteriochlorophyllide d; 12-Ethyl-8-propyl-3-vinylbacteriochlorophyllide d; 12-Ethyl-8-isobutyl-3-vinylbacteriochlorophyllide d; 8-Ethyl-12-methylbacteriochlorophyllide d; 8,12-Diethylbacteriochlorophyllide d; 12-Ethyl-8-propylbacteriochlorophyllide d; 12-Ethyl-8-isobutylbacteriochlorophyllide d; Geranylgeranyl bacteriochlorophyllide b; Nickel-sirohydrochlorin; Nickel-sirohydrochlorin a,c-diamide; 15,17(3)-Seco-F430-17(3)-acid; Bacteriochlorophyllide e; Biliverdin-IX-delta; Biliverdin-IX-beta; 5-Hydroxybenzimidazole; 12,18-Didecarboxysiroheme; Dihydro-heme d1; Heme d1; 5-Methoxybenzimidazole; 5-Methoxy-6-methylbenzimidazole

Modules complete in this genome
- Heme biosynthesis, plants and bacteria, glutamate => heme (M00121)

Related pathways
- Purine metabolism; Alanine, aspartate and glutamate metabolism; Glycine, serine and threonine metabolism; Riboflavin metabolism
